A KEGG organism pathway
Organism: Anoxybacteroides amylolyticum (Prokaryotes > Bacteria > Bacilli > Anoxybacteroides)
The steps and any description are KEGG's general ones. This genome's genes are matched to them by orthology.

Reactions:
  2-Hydroxymuconate <=> gamma-Oxalocrotonate (R03966, EC 5.3.2.6). Catalysed by 4-oxalocrotonate tautomerase: GFC30_316.
  3-Oxoadipyl-CoA => Succinyl-CoA + Acetyl-CoA. Succinyl-CoA + Acetyl-CoA <=> CoA + 3-Oxoadipyl-CoA (R00829, EC 2.3.1.16). Catalysed by acetyl-CoA acyltransferase: GFC30_1614, GFC30_604.
  3-Hydroxypimeloyl-CoA => 3-Oxopimeloyl-CoA. 3-Hydroxypimeloyl-CoA + NAD+ <=> 3-Oxopimeloyl-CoA + NADH + H+ (R05305, EC 1.1.1.35). Catalysed by 3-hydroxyacyl-CoA dehydrogenase: GFC30_603.
  3-Oxopimeloyl-CoA => Glutaryl-CoA. 3-Oxopimeloyl-CoA + CoA <=> Glutaryl-CoA + Acetyl-CoA (R05586, EC 2.3.1.16). Catalysed by acetyl-CoA acyltransferase: GFC30_1614, GFC30_604.
  Crotonoyl-CoA => (S)-3-Hydroxybutanoyl-CoA. (S)-3-Hydroxybutanoyl-CoA <=> Crotonoyl-CoA + H2O (R03026, EC 4.2.1.17). Catalysed by enoyl-CoA hydratase: GFC30_1763; enoyl-CoA hydratase: GFC30_2954.
  (S)-3-Hydroxybutanoyl-CoA => Acetoacetyl-CoA. (S)-3-Hydroxybutanoyl-CoA + NADP+ <=> Acetoacetyl-CoA + NADPH + H+ (R01976, EC 1.1.1.157). Catalysed by 3-hydroxybutyryl-CoA dehydrogenase: GFC30_1613, GFC30_1766, GFC30_332.
  Acetoacetyl-CoA => Acetyl-CoA. 2 Acetyl-CoA <=> CoA + Acetoacetyl-CoA (R00238, EC 2.3.1.16, 2.3.1.9). Catalysed by acetyl-CoA C-acetyltransferase: GFC30_331; acetyl-CoA acyltransferase: GFC30_1614, GFC30_604.

The pathway described above: Benzoate degradation - Anoxybacteroides amylolyticum
KEGG pathway aamy00362
Class: Metabolism > Xenobiotics biodegradation and metabolism
